Serine biosynthesis in Desulfocapsa sulfexigens DSM 10523

Genome GCF_000341395.1 (Thermodesulfobacteriota); 4 of 4 orthologous groups present.

- SerA, Phosphoglycerate dehydrogenase (COG0111; EC 1.1.1.95): UWK_RS00295 (WP_015402346.1, 393 aa), UWK_RS07335 (WP_015403726.1, 318 aa), UWK_RS12055 (WP_015404654.1, 313 aa), UWK_RS12125 (WP_015404669.1, 310 aa), UWK_RS12350 (WP_015404715.1, 528 aa), UWK_RS17780 (WP_015405774.1, 312 aa)
- SerC, Phosphoserine aminotransferase (COG1932; EC 2.6.1.52): UWK_RS14330 (WP_015405106.1, 361 aa)
- SerB, Phosphoserine phosphatase (COG0560; EC 3.1.3.3): UWK_RS14285 (WP_015405098.1, 217 aa)
- GlyA, Glycine/serine hydroxymethyltransferase (COG0112; EC 2.1.2.1): UWK_RS12750 (WP_015404795.1, 412 aa)
